CTP biosynthesis via de novo pathway in Tangfeifania diversioriginum

Class: Pyrimidine metabolism. Proteins placed by automatic annotation (unreviewed entries).

Sub-pathway: UDP from UMP (UMPK route)
Step 1 of 1: UMP kinase (EC 2.7.4.22). Genes: pyrH (SAMN05444280_101169, A0A1M6ADY3)
  UMP + ATP = UDP + ADP [RHEA:24400]

Sub-pathway: CTP from UDP
Step 2 of 2: CTP synthase (glutamine hydrolyzing) (EC 6.3.4.2). Genes: pyrG (SAMN05444280_104191, A0A1M6D3W6)
  UTP + L-glutamine + ATP + H2O = CTP + L-glutamate + ADP + phosphate + 2 H(+) [RHEA:26426]
  UTP + NH4(+) + ATP = CTP + ADP + phosphate + 2 H(+) [RHEA:16597]
  L-glutamine + H2O = L-glutamate + NH4(+) [RHEA:15889]
